Pathway: Folate biosynthesis - Ochrobactrum sp. MT180101
KEGG pathway ocr00790
Organism: Ochrobactrum sp. MT180101 (Prokaryotes > Bacteria > Alphaproteobacteria > Ochrobactrum)
The steps and any description are KEGG's general ones. This genome's genes are matched to them by orthology.
Class: Metabolism > Metabolism of cofactors and vitamins

## PreQ1 biosynthesis, GTP => 7-Aminomethyl-7-deazaguanine (module M00988, complete in this genome)
1. GTP => Formamidopyrimidine nucleoside triphosphate. GTP + H2O <=> Formamidopyrimidine nucleoside triphosphate (R00428, EC 3.5.4.16). Catalysed by GTP cyclohydrolase IA: folE (HGK82_05110).
2. Formamidopyrimidine nucleoside triphosphate => 2,5-Diaminopyrimidine nucleoside triphosphate. Formamidopyrimidine nucleoside triphosphate + H2O <=> 2,5-Diaminopyrimidine nucleoside triphosphate + Formate (R05046, EC 3.5.4.16). Catalysed by GTP cyclohydrolase IA: folE.
3. 2,5-Diaminopyrimidine nucleoside triphosphate <=> 2,5-Diamino-6-(5'-triphosphoryl-3',4'-trihydroxy-2'-oxopentyl)-amino-4-oxopyrimidine (R05048, EC 3.5.4.16). Catalysed by GTP cyclohydrolase IA: folE.
4. 2,5-Diamino-6-(5'-triphosphoryl-3',4'-trihydroxy-2'-oxopentyl)-amino-4-oxopyrimidine => 7,8-Dihydroneopterin 3'-triphosphate. 7,8-Dihydroneopterin 3'-triphosphate + H2O <=> 2,5-Diamino-6-(5'-triphosphoryl-3',4'-trihydroxy-2'-oxopentyl)-amino-4-oxopyrimidine (R04639, EC 3.5.4.16). Catalysed by GTP cyclohydrolase IA: folE.
5. 7,8-Dihydroneopterin 3'-triphosphate => 6-Carboxy-5,6,7,8-tetrahydropterin. 7,8-Dihydroneopterin 3'-triphosphate + H2O <=> 6-Carboxy-5,6,7,8-tetrahydropterin + Acetaldehyde + Triphosphate (R09959, EC 4.1.2.50). Catalysed by 6-pyruvoyltetrahydropterin/6-carboxytetrahydropterin synthase: queD (HGK82_11035).
6. 6-Carboxy-5,6,7,8-tetrahydropterin => 7-Carboxy-7-carbaguanine. 6-Carboxy-5,6,7,8-tetrahydropterin <=> 7-Carboxy-7-carbaguanine + Ammonia (R10002, EC 4.3.99.3). Catalysed by 7-carboxy-7-deazaguanine synthase: queE (HGK82_11040).
7. 7-Carboxy-7-carbaguanine => 7-Cyano-7-carbaguanine. 2 ATP + Ammonia + 7-Carboxy-7-carbaguanine <=> 2 AMP + 2 Diphosphate + 7-Cyano-7-carbaguanine (R09978, EC 6.3.4.20). Catalysed by 7-cyano-7-deazaguanine synthase: queC (HGK82_11030).
8. 7-Cyano-7-carbaguanine => 7-Aminomethyl-7-carbaguanine. 7-Aminomethyl-7-carbaguanine + 2 NADP+ <=> 7-Cyano-7-carbaguanine + 2 NADPH + 2 H+ (R07605, EC 1.7.1.13). Catalysed by 7-cyano-7-deazaguanine reductase: queF (HGK82_05870).

## Molybdenum cofactor biosynthesis, GTP => molybdenum cofactor (module M00880, complete in this genome)
1. GTP => (8S)-3',8-Cyclo-7,8-dihydroguanosine 5'-triphosphate. GTP + S-Adenosyl-L-methionine + Reduced acceptor <=> (8S)-3',8-Cyclo-7,8-dihydroguanosine 5'-triphosphate + 5'-Deoxyadenosine + L-Methionine + Acceptor (R09394, EC 4.1.99.22). Catalysed by GTP 3',8-cyclase: moaA (HGK82_04765).
2. (8S)-3',8-Cyclo-7,8-dihydroguanosine 5'-triphosphate => Precursor Z. (8S)-3',8-Cyclo-7,8-dihydroguanosine 5'-triphosphate + H2O <=> Precursor Z + Diphosphate (R11372, EC 4.6.1.17). Catalysed by cyclic pyranopterin monophosphate synthase: moaC (HGK82_05675).
3. Precursor Z => Molybdopterin. Precursor Z + 2 Thiocarboxy-[sulfur-carrier protein] <=> Molybdopterin + 2 Sulfur-carrier protein (R09395, EC 2.8.1.12). Catalysed by molybdopterin synthase catalytic subunit: HGK82_03150.
4. Molybdopterin => Adenylated molybdopterin. ATP + Molybdopterin <=> Diphosphate + Adenylated molybdopterin (R09726, EC 2.7.7.75). Catalysed by molybdopterin adenylyltransferase: mog (HGK82_20100).
5. Adenylated molybdopterin => Molybdoenzyme molybdenum cofactor. Adenylated molybdopterin + Molybdate <=> Molybdoenzyme molybdenum cofactor + AMP + H2O (R09735, EC 2.10.1.1). Catalysed by molybdopterin molybdotransferase: HGK82_05680.

## Tetrahydrofolate biosynthesis, GTP => THF (module M00126, partly present)
1. GTP => Formamidopyrimidine nucleoside triphosphate. Reaction R00428 (folE), as in step 1 of module M00988.
2. Formamidopyrimidine nucleoside triphosphate => 2,5-Diaminopyrimidine nucleoside triphosphate. Reaction R05046 (folE), as in step 2 of module M00988.
3. 2,5-Diaminopyrimidine nucleoside triphosphate => 2,5-Diamino-6-(5'-triphosphoryl-3',4'-trihydroxy-2'-oxopentyl)-amino-4-oxopyrimidine. Reaction R05048 (folE), as in step 3 of module M00988.
4. 2,5-Diamino-6-(5'-triphosphoryl-3',4'-trihydroxy-2'-oxopentyl)-amino-4-oxopyrimidine => 7,8-Dihydroneopterin 3'-triphosphate. Reaction R04639 (folE), as in step 4 of module M00988.
5. 7,8-Dihydroneopterin 3'-triphosphate => Dihydroneopterin phosphate. Reaction R04638. No gene is listed for this step.
6. Dihydroneopterin phosphate => 7,8-Dihydroneopterin. Reaction R04621. No gene is listed for this step.
7. 7,8-Dihydroneopterin => 6-(Hydroxymethyl)-7,8-dihydropterin. 7,8-Dihydroneopterin <=> Glycolaldehyde + 6-(Hydroxymethyl)-7,8-dihydropterin (R03504, EC 4.1.2.25). Catalysed by 7,8-dihydroneopterin aldolase/epimerase/oxygenase: folB (HGK82_05335).
8. 6-(Hydroxymethyl)-7,8-dihydropterin => 6-Hydroxymethyl-7,8-dihydropterin diphosphate. ATP + 6-(Hydroxymethyl)-7,8-dihydropterin <=> AMP + 6-Hydroxymethyl-7,8-dihydropterin diphosphate (R03503, EC 2.7.6.3). Catalysed by 2-amino-4-hydroxy-6-hydroxymethyldihydropteridine diphosphokinase: folK (HGK82_05330).
9. From the product of step 7: 6-(Hydroxymethyl)-7,8-dihydropterin => Dihydropteroate. 6-(Hydroxymethyl)-7,8-dihydropterin + 4-Aminobenzoate <=> Dihydropteroate + H2O (R03066, EC 2.5.1.15). Catalysed by dihydropteroate synthase: folP (HGK82_05340).
10. From the product of step 8: 6-Hydroxymethyl-7,8-dihydropterin diphosphate => Dihydropteroate. 6-Hydroxymethyl-7,8-dihydropterin diphosphate + 4-Aminobenzoate <=> Diphosphate + Dihydropteroate (R03067, EC 2.5.1.15). Catalysed by dihydropteroate synthase: folP.
11. Dihydropteroate => Dihydrofolate. ATP + Dihydropteroate + L-Glutamate <=> ADP + Orthophosphate + Dihydrofolate (R02237, EC 6.3.2.12, 6.3.2.17). Catalysed by dihydrofolate synthase / folylpolyglutamate synthase: HGK82_11915.
12. Dihydrofolate <=> Tetrahydrofolate. Tetrahydrofolate + NAD+ <=> Dihydrofolate + NADH + H+ (R00936, EC 1.5.1.3). Catalysed by dihydrofolate reductase: HGK82_07420. Alternatively: Tetrahydrofolate + NADP+ <=> Dihydrofolate + NADPH + H+ (R00939, EC 1.5.1.3). Catalysed by dihydrofolate reductase: HGK82_07420.

## Further reactions
* GTP => 2,5-Diamino-6-(5-phospho-D-ribosylamino)pyrimidin-4(3H)-one. GTP + 4 H2O <=> Formate + 2,5-Diamino-6-(5-phospho-D-ribosylamino)pyrimidin-4(3H)-one + 2 Orthophosphate (R00425, EC 3.5.4.25). Catalysed by 3,4-dihydroxy 2-butanone 4-phosphate synthase / GTP cyclohydrolase II: ribB (HGK82_01980).
* 7,8-Dihydroneopterin 3'-triphosphate => 6-Pyruvoyltetrahydropterin. 7,8-Dihydroneopterin 3'-triphosphate <=> 6-Pyruvoyltetrahydropterin + Triphosphate (R04286, EC 4.2.3.12). Catalysed by 6-pyruvoyltetrahydropterin/6-carboxytetrahydropterin synthase: queD.
* 7,8-Dihydroneopterin => 7,8-Dihydroxanthopterin. 7,8-Dihydroneopterin + Oxygen <=> 7,8-Dihydroxanthopterin + Formate + Glycolaldehyde (R11037, EC 1.13.11.81). Catalysed by 7,8-dihydroneopterin aldolase/epimerase/oxygenase: folB.
* 7,8-Dihydroneopterin <=> 7,8-Dihydromonapterin (R11073, EC 5.1.99.8). Catalysed by 7,8-dihydroneopterin aldolase/epimerase/oxygenase: folB.
* Dihydrofolate <=> Folate. Dihydrofolate + NAD+ <=> Folate + NADH + H+ (R02235, EC 1.5.1.3). Catalysed by dihydrofolate reductase: HGK82_07420.
* Folate => Tetrahydrofolate. Tetrahydrofolate + 2 NAD+ <=> Folate + 2 NADH + 2 H+ (R00937, EC 1.5.1.3). Catalysed by dihydrofolate reductase: HGK82_07420.
* Tetrahydrofolate <=> THF-L-glutamate. ATP + Tetrahydrofolate + L-Glutamate <=> ADP + Orthophosphate + THF-L-glutamate (R00942, EC 6.3.2.17). Catalysed by dihydrofolate synthase / folylpolyglutamate synthase: HGK82_11915.
* Folate => Tetrahydrofolate. Tetrahydrofolate + 2 NADP+ <=> Folate + 2 NADPH + 2 H+ (R00940, EC 1.5.1.3). Catalysed by dihydrofolate reductase: HGK82_07420.
* Dihydrofolate <=> Folate. Dihydrofolate + NADP+ <=> Folate + NADPH + H+ (R02236, EC 1.5.1.3). Catalysed by dihydrofolate reductase: HGK82_07420.
* 4a-Hydroxytetrahydrobiopterin => Dihydrobiopterin. 4a-Hydroxytetrahydrobiopterin <=> Dihydrobiopterin + H2O (R04734, EC 4.2.1.96). Catalysed by 4a-hydroxytetrahydrobiopterin dehydratase: HGK82_12870.
* 7,8-Dihydrobiopterin => Tetrahydrobiopterin. Tetrahydrobiopterin + NADP+ <=> 7,8-Dihydrobiopterin + NADPH + H+ (R11765, EC 1.5.1.3). Catalysed by dihydrofolate reductase: HGK82_07420.
* Molybdoenzyme molybdenum cofactor => Guanylyl molybdenum cofactor. Molybdoenzyme molybdenum cofactor + GTP <=> Guanylyl molybdenum cofactor + Diphosphate (R11581, EC 2.7.7.77). Catalysed by molybdenum cofactor guanylyltransferase: HGK82_04755.
* Chorismate => 4-Amino-4-deoxychorismate. Chorismate + L-Glutamine <=> 4-Amino-4-deoxychorismate + L-Glutamate (R01716, EC 2.6.1.85). Catalysed by para-aminobenzoate synthetase component I: HGK82_14485.
* 4-Amino-4-deoxychorismate => 4-Aminobenzoate. 4-Amino-4-deoxychorismate <=> 4-Aminobenzoate + Pyruvate (R05553, EC 4.1.3.38). Catalysed by 4-amino-4-deoxychorismate lyase: HGK82_14490.
* THF-polyglutamate <=> THF-polyglutamate. ATP + THF-polyglutamate(n) + L-Glutamate <=> ADP + Orthophosphate + THF-polyglutamate(n+1) (R04241, EC 6.3.2.17). Catalysed by dihydrofolate synthase / folylpolyglutamate synthase: HGK82_11915.

## Compounds on the reference map, across all species
GTP; Tetrahydrofolate; 5-Phospho-alpha-D-ribose 1-diphosphate; 4-Hydroxybenzoate; Chorismate; Glycolaldehyde; Dihydrobiopterin; Tetrahydrobiopterin; Dihydrofolate; Folate; 4-Aminobenzoate; Sepiapterin; Dihydropteroate; 5,6,7,8-Tetrahydromethanopterin; 6-(Hydroxymethyl)-7,8-dihydropterin; 2,5-Diamino-6-(5-phospho-D-ribosylamino)pyrimidin-4(3H)-one; Pyrimidodiazepine; 7,8-Dihydrobiopterin; THF-polyglutamate; 6-Pyruvoyltetrahydropterin; 6-Lactoyl-5,6,7,8-tetrahydropterin; 6-Hydroxymethyl-7,8-dihydropterin diphosphate; 7,8-Dihydroneopterin; 7,8-Dihydroneopterin 3'-triphosphate; Formamidopyrimidine nucleoside triphosphate; 2,5-Diaminopyrimidine nucleoside triphosphate; Molybdopterin; Dihydroneopterin phosphate; Neopterin; 7,8-Dihydromethanopterin; 2,5-Diamino-6-(5'-triphosphoryl-3',4'-trihydroxy-2'-oxopentyl)-amino-4-oxopyrimidine; Biopterin; THF-L-glutamate; 4-Amino-4-deoxychorismate; 4a-Hydroxytetrahydrobiopterin; 7-Cyano-7-carbaguanine; 7-Aminomethyl-7-carbaguanine; Molybdoenzyme molybdenum cofactor; Precursor Z; Tetrahydrosarcinapterin; Adenylated molybdopterin; Guanylyl molybdenum cofactor; 6-Carboxy-5,6,7,8-tetrahydropterin; 7-Carboxy-7-carbaguanine; L-threo-Tetrahydrobiopterin; 4-(beta-D-Ribofuranosyl)aniline 5'-phosphate; N-[(7,8-Dihydropterin-6-yl)methyl]-4-(beta-D-ribofuranosyl)aniline 5'-phosphate; 7,8-Dihydroneopterin 2'-phosphate; 7,8-Dihydroneopterin 2',3'-cyclic phosphate; 5,6,7,8-Tetrahydromonapterin; 7,8-Dihydromonapterin; 7,8-Dihydroxanthopterin; 7,8-Dihydromonapterin 3'-triphosphate; 4-(beta-D-Ribofuranosyl)phenol 5'-phosphate; (8S)-3',8-Cyclo-7,8-dihydroguanosine 5'-triphosphate; Cytidylyl molybdenum cofactor; Thio-molybdenum cofactor; 6-(1'-Hydroxy-2'-oxopropyl)-tetrahydropterin

## Modules complete in this genome
* Molybdenum cofactor biosynthesis, GTP => molybdenum cofactor (M00880)
* PreQ1 biosynthesis, GTP => 7-Aminomethyl-7-deazaguanine (M00988)

## Related pathways
* Purine metabolism; Benzoate degradation; Phenylalanine, tyrosine and tryptophan biosynthesis; One carbon pool by folate; Methane metabolism
